Organism: Rahnella aceris Y9602, genome GCF_000187705.1 (Gammaproteobacteria); 9 of 9 orthologous groups of one pathway present.

- LpxA, Acyl-[acyl carrier protein]--UDP-N-acetylglucosamine O-acyltransferase (COG1043; EC 2.3.1.129): RAHAQ_RS04390 (WP_013574205.1, 262 aa), RAHAQ_RS09600 (WP_041673215.1, 262 aa)
- LpxC, UDP-3-O-acyl-N-acetylglucosamine deacetylase (COG0774; EC 3.5.1.108): RAHAQ_RS18495 (WP_015690467.1, 305 aa)
- LpxD, UDP-3-O-[3-hydroxymyristoyl] glucosamine N-acyltransferase (COG1044; EC 2.3.1.191): RAHAQ_RS04380 (WP_013574203.1, 340 aa)
- LpxB, Lipid A disaccharide synthetase (COG0763; EC 2.4.1.182): RAHAQ_RS04395 (WP_013574206.1, 382 aa)
- LpxK, Tetraacyldisaccharide-1-P 4'-kinase (Lipid A 4'-kinase) (COG1663; EC 2.7.1.130): RAHAQ_RS07615 (WP_013574838.1, 329 aa)
- KdsA, 3-deoxy-D-manno-octulosonic acid (KDO) 8-phosphate synthase (COG2877; EC 2.5.1.55): RAHAQ_RS11310 (WP_013575583.1, 284 aa)
- KdsB, CMP-2-keto-3-deoxyoctulosonic acid synthetase (COG1212; EC 2.7.7.38): RAHAQ_RS07640 (WP_013574843.1, 252 aa)
- KdtA, 3-deoxy-D-manno-octulosonic-acid transferase (COG1519; EC 2.4.99.12;EC 2.4.99.13): RAHAQ_RS21705 (WP_013577621.1, 424 aa)
- LpxP, Palmitoleoyl-ACP: Kdo2-lipid-IV acyltransferase (COG1560; EC 2.3.1.242): RAHAQ_RS09940 (WP_013575308.1, 326 aa), RAHAQ_RS14750 (WP_013576269.1, 311 aa), RAHAQ_RS19990 (WP_013577304.1, 306 aa)

Pathway or system: Lipid A biosynthesis.
